MapMan bin: Protein modification > phosphorylation > TKL protein kinase superfamily > G-Lectin protein kinase families > protein kinase (SD-2)
Species: Citrus clementina
Database: MapMan bin assignment (PLAZA 5.0)
Identifier: 18.4.1.24.2
Parent bin: Protein modification > phosphorylation > TKL protein kinase superfamily > G-Lectin protein kinase families

Genes assigned to this bin (19):
Ciclev10018024m.g, Ciclev10024916m.g, LOC18031287, LOC18031945, LOC18037017, LOC18037528, LOC18038112, LOC18039198, LOC18039370, LOC18039422, LOC18040139, LOC18042100, LOC18046533, LOC18051451, LOC18051618, LOC18053194, LOC18053196, LOC18054668, LOC18054824
